Cellular respiration > oxidative phosphorylation > cytochrome c
Triticum turgidum, MapMan bin assignment (PLAZA 5.0)

Identifier: 2.4.4
Parent bin: Cellular respiration > oxidative phosphorylation
Child terms with annotated genes: Cellular respiration > oxidative phosphorylation > cytochrome c > cytochrome c protein (3); Cellular respiration > oxidative phosphorylation > cytochrome c > CCM cytochrome c maturation system (system I) (41)

Cellular respiration > oxidative phosphorylation > cytochrome c > cytochrome c protein (3):
TRITD1Av1G166520 TRITD3Av1G234770 TRITD3Bv1G224140

Cellular respiration > oxidative phosphorylation > cytochrome c > CCM cytochrome c maturation system (system I) (41):
TRITD3Av1G022910, TRITD1Av1G134360, TRITD2Av1G263150, TRITD5Av1G238730, TRITD3Bv1G038090, TRITD5Bv1G012510, TRITD2Bv1G250490, TRITD3Av1G030860, TRITD4Bv1G183890, TRITD7Av1G051370, TRITD6Av1G205790, TRITD2Bv1G175330, TRITD6Bv1G108300, TRITD1Bv1G226580, TRITD7Av1G028630, TRITD2Bv1G225570, TRITD3Av1G267990, TRITD6Bv1G108100, TRITD5Av1G101630, TRITD3Bv1G192710, TRITD1Av1G219660, TRITD6Bv1G108290, TRITD6Av1G106550, TRITD7Bv1G087700, TRITD1Av1G040350,
TRITD1Bv1G128230, TRITD7Av1G020640, TRITD1Av1G040370, TRITD2Bv1G044750, TRITD3Bv1G038140, TRITD2Bv1G203850, TRITD4Av1G032520, TRITD5Bv1G253260, TRITD7Av1G067170, TRITD7Av1G208870, TRITD1Bv1G221400, TRITD4Av1G104940, TRITD7Av1G001310, TRITD3Av1G236470, TRITD1Bv1G093140, TRITD6Bv1G108110
